Organism: Vanilla planifolia
Source: MapMan bin assignment (PLAZA 5.0)

Genes assigned to this bin (5):
HPP92_007617, HPP92_021752, HPP92_008411, HPP92_005530, HPP92_018047

MapMan bin: Protein modification > phosphorylation > protein serine/threonine phosphatase superfamily > PPM/PP2C Mn/Mg-dependent phosphatase families > clade A phosphatase
Identifier: 18.4.25.2.1
Parent bin: Protein modification > phosphorylation > protein serine/threonine phosphatase superfamily > PPM/PP2C Mn/Mg-dependent phosphatase families
